N-Glycan biosynthesis - Chlorella variabilis
KEGG pathway cvr00510
Organism: Chlorella variabilis (Eukaryotes > Plants > Green algae > Trebouxiophyceae)
The steps and any description are KEGG's general ones. This genome's genes are matched to them by orthology.
Class: Metabolism > Glycan biosynthesis and metabolism

N-glycans or asparagine-linked glycans are major constituents of glycoproteins in eukaryotes. N-glycans are covalently attached to asparagine with the consensus sequence of Asn-X-Ser/Thr by an N-glycosidic bond, GlcNAc b1- Asn. Biosynthesis of N-glycans begins on the cytoplasmic face of the ER membrane with the transferase reaction of UDP-GlcNAc and the lipid-like precursor P-Dol (dolichol phosphate) to generate GlcNAc a1- PP-Dol. After sequential addition of monosaccharides by ALG glycosyltransferases, the N-glycan precursor is attached by the OST (oligosaccharyltransferase) complex to the polypeptide chain that is being synthesized and translocated through the ER membrane. The protein-bound N-glycan precursor is subsequently trimmed, extended, and modified in the ER and Golgi by a complex series of reactions catalyzed by membrane-bound glycosidases and glycosyltransferases. N-glycans thus synthesized are classified into three types: high-mannose type, complex type, and hybrid type. Defects in N-glycan biosynthesis lead to a variety of human diseases known as congenital disorders of glycosylation.

## N-glycan precursor trimming (module M00073, complete in this genome)
Step 1: (Glc)3 (GlcNAc)2 (Man)9 (Asn)1 => (Glc)2 (GlcNAc)2 (Man)9 (Asn)1. H2O + G00009 <=> beta-D-Glucose + G00171 (R05979, EC 3.2.1.106). Catalysed by mannosyl-oligosaccharide glucosidase: CHLNCDRAFT_20925.
Step 2: (Glc)2 (GlcNAc)2 (Man)9 (Asn)1 => (Glc)1 (GlcNAc)2 (Man)9 (Asn)1. H2O + G00171 <=> D-Glucose + G00010 (R05980, EC 3.2.1.207). Catalysed by mannosyl-oligosaccharide alpha-1,3-glucosidase: CHLNCDRAFT_139544.
Step 3: (Glc)1 (GlcNAc)2 (Man)9 (Asn)1 => (GlcNAc)2 (Man)9 (Asn)1. H2O + G00010 <=> D-Glucose + G00011 (R05981, EC 3.2.1.207). Catalysed by mannosyl-oligosaccharide alpha-1,3-glucosidase: CHLNCDRAFT_139544.
Step 4: (GlcNAc)2 (Man)9 (Asn)1 => (GlcNAc)2 (Man)8 (Asn)1. H2O + G00011 <=> D-Mannose + G10694 (R06722, EC 3.2.1.209). Catalysed by endoplasmic reticulum Man9GlcNAc2 1,2-alpha-mannosidase: CHLNCDRAFT_133855.
Step 5: (GlcNAc)2 (Man)8 (Asn)1 => (GlcNAc)2 (Man)5 (Asn)1. G10694 + 3 H2O <=> G00012 + 3 D-Mannose (R12479, EC 3.2.1.113). Catalysed by mannosyl-oligosaccharide alpha-1,2-mannosidase: CHLNCDRAFT_24374, CHLNCDRAFT_33654.

## N-glycan precursor biosynthesis (module M00055, partly present)
Step 1: Dolichyl phosphate => N-Acetyl-D-glucosaminyldiphosphodolichol. UDP-N-acetyl-alpha-D-glucosamine + Dolichyl phosphate <=> UMP + N-Acetyl-D-glucosaminyldiphosphodolichol (R05969, EC 2.7.8.15). Catalysed by UDP-N-acetylglucosamine--dolichyl-phosphate N-acetylglucosaminephosphotransferase: CHLNCDRAFT_49159.
Step 2: N-Acetyl-D-glucosaminyldiphosphodolichol => N,N'-Chitobiosyldiphosphodolichol. UDP-N-acetyl-D-glucosamine + N-Acetyl-D-glucosaminyldiphosphodolichol <=> UDP + N,N'-Chitobiosyldiphosphodolichol (R05970, EC 2.4.1.141). Catalysed by beta-1,4-N-acetylglucosaminyltransferase: CHLNCDRAFT_34478; beta-1,4-N-acetylglucosaminyltransferase: CHLNCDRAFT_27798.
Step 3: N,N'-Chitobiosyldiphosphodolichol => (GlcNAc)2 (Man)1 (PP-Dol)1. GDP-D-mannose + N,N'-Chitobiosyldiphosphodolichol <=> GDP + G00003 (R05972, EC 2.4.1.142). Catalysed by beta-1,4-mannosyltransferase: CHLNCDRAFT_142075.
Step 4: (GlcNAc)2 (Man)1 (PP-Dol)1 => (GlcNAc)2 (Man)2 (PP-Dol)1. GDP-D-mannose + G00003 <=> GDP + G00004 (R05973, EC 2.4.1.132). Catalysed by alpha-1,3/alpha-1,6-mannosyltransferase: CHLNCDRAFT_56004.
Step 5: (GlcNAc)2 (Man)2 (PP-Dol)1 => (GlcNAc)2 (Man)3 (PP-Dol)1. GDP-D-mannose + G00004 <=> GDP + G00005 (R06238, EC 2.4.1.257). Catalysed by alpha-1,3/alpha-1,6-mannosyltransferase: CHLNCDRAFT_56004.
Step 6: (GlcNAc)2 (Man)3 (PP-Dol)1 => (GlcNAc)2 (Man)4 (PP-Dol)1. G00005 + GDP-D-mannose <=> G10526 + GDP (R06127, EC 2.4.1.131). Catalysed by alpha-1,2-mannosyltransferase: CHLNCDRAFT_56225.
Step 7: (GlcNAc)2 (Man)4 (PP-Dol)1 => (GlcNAc)2 (Man)5 (PP-Dol)1. G10526 + GDP-D-mannose <=> G00006 + GDP (R06128, EC 2.4.1.131). Catalysed by alpha-1,2-mannosyltransferase: CHLNCDRAFT_56225.
Step 8: (GlcNAc)2 (Man)5 (PP-Dol)1 => (GlcNAc)2 (Man)6 (PP-Dol)1. Reaction R06258. No gene is listed for this step.
Step 9: (GlcNAc)2 (Man)6 (PP-Dol)1 => (GlcNAc)2 (Man)7 (PP-Dol)1. Dolichyl phosphate D-mannose + G10595 <=> Dolichyl phosphate + G10596 (R06259, EC 2.4.1.259). Catalysed by alpha-1,2-mannosyltransferase: CHLNCDRAFT_7476.
Step 10: (GlcNAc)2 (Man)7 (PP-Dol)1 => (GlcNAc)2 (Man)8 (PP-Dol)1. Dolichyl phosphate D-mannose + G10596 <=> Dolichyl phosphate + G10597 (R06260, EC 2.4.1.260). Catalysed by alpha-1,6-mannosyltransferase: CHLNCDRAFT_8393.
Step 11: (GlcNAc)2 (Man)8 (PP-Dol)1 => (GlcNAc)2 (Man)9 (PP-Dol)1. Dolichyl phosphate D-mannose + G10597 <=> Dolichyl phosphate + G00007 (R06261, EC 2.4.1.261). Catalysed by alpha-1,2-mannosyltransferase: CHLNCDRAFT_7476.
Step 12: From the substrate of step 1: Dolichyl phosphate => Dolichyl beta-D-glucosyl phosphate. UDP-glucose + Dolichyl phosphate <=> UDP + Dolichyl beta-D-glucosyl phosphate (R01005, EC 2.4.1.117). Catalysed by dolichyl-phosphate beta-glucosyltransferase: CHLNCDRAFT_27604.
Step 13: Dolichyl beta-D-glucosyl phosphate + (GlcNAc)2 (Man)9 (PP-Dol)1 => (Glc)1 (GlcNAc)2 (Man)9 (PP-Dol)1. Dolichyl D-glucosyl phosphate + G00007 <=> Dolichyl phosphate + G10598 (R06262, EC 2.4.1.267). Catalysed by alpha-1,3-glucosyltransferase: CHLNCDRAFT_19730.
Step 14: (Glc)1 (GlcNAc)2 (Man)9 (PP-Dol)1 => (Glc)2 (GlcNAc)2 (Man)9 (PP-Dol)1. Dolichyl D-glucosyl phosphate + G10598 <=> Dolichyl phosphate + G10599 (R06263, EC 2.4.1.265). Catalysed by alpha-1,3-glucosyltransferase: CHLNCDRAFT_23571.
Step 15: (Glc)2 (GlcNAc)2 (Man)9 (PP-Dol)1 => (Glc)3 (GlcNAc)2 (Man)9 (PP-Dol)1. Dolichyl D-glucosyl phosphate + G10599 <=> Dolichyl phosphate + G00008 (R06264, EC 2.4.1.256). Catalysed by alpha-1,2-glucosyltransferase: CHLNCDRAFT_136022.

## Further reactions
* (Glc)3 (GlcNAc)2 (Man)9 (PP-Dol)1 + Protein asparagine => Dolichyl diphosphate + (Glc)3 (GlcNAc)2 (Man)9 (Asn)1. Protein asparagine + G00008 <=> Dolichyl diphosphate + G00009 (R05976, EC 2.4.99.18). Catalysed by dolichyl-diphosphooligosaccharide---protein glycosyltransferase: CHLNCDRAFT_31189; dolichyl-diphosphooligosaccharide---protein glycosyltransferase subunit 1 (ribophorin I): CHLNCDRAFT_139615; dolichyl-diphosphooligosaccharide---protein glycosyltransferase subunit 2 (ribophorin II): CHLNCDRAFT_135274; dolichyl-diphosphooligosaccharide---protein glycosyltransferase subunit DAD1/OST2: CHLNCDRAFT_15005; dolichyl-diphosphooligosaccharide---protein glycosyltransferase subunit DDOST/WBP1: CHLNCDRAFT_8673; dolichyl-diphosphooligosaccharide---protein glycosyltransferase subunit MAGT1/TUSC3: CHLNCDRAFT_59632.
* Dolichol => Dolichyl phosphate. CTP + Dolichol <=> CDP + Dolichyl phosphate (R01018, EC 2.7.1.108). Catalysed by dolichol kinase: CHLNCDRAFT_138551.
* GDP-mannose + Dolichyl phosphate => Dolichyl phosphate D-mannose. GDP-mannose + Dolichyl phosphate <=> GDP + Dolichyl phosphate D-mannose (R01009, EC 2.4.1.83). Catalysed by dolichol-phosphate mannosyltransferase: CHLNCDRAFT_57362; dolichol phosphate-mannose biosynthesis regulatory protein: CHLNCDRAFT_138970; dolichol-phosphate mannosyltransferase subunit 3: CHLNCDRAFT_133963.
* (GlcNAc)2 (Man)5 (Asn)1 => (GlcNAc)3 (Man)5 (Asn)1. UDP-N-acetyl-D-glucosamine + G00012 <=> UDP + G00013 (R05983, EC 2.4.1.101). Catalysed by alpha-1,3-mannosyl-glycoprotein beta-1,2-N-acetylglucosaminyltransferase: CHLNCDRAFT_8691.
* Polyprenol => Dolichol. Dolichol + NADP+ <=> Polyprenol + NADPH + H+ (R12299, EC 1.3.1.94). Catalysed by 3-oxo-5-alpha-steroid 4-dehydrogenase 3 / polyprenol reductase: CHLNCDRAFT_135620.
* ditrans,polycis-Polyprenal => Dolichal. Dolichal + NADP+ <=> ditrans,polycis-Polyprenal + NADPH + H+ (R13444, EC 1.3.1.94). Catalysed by 3-oxo-5-alpha-steroid 4-dehydrogenase 3 / polyprenol reductase: CHLNCDRAFT_135620.

## Interactions and regulation (reference wiring, genes placed by orthology)
* Key: -> activation, -| inhibition, => induced expression, =| repressed expression, --- binding, -+- dissociation, ..> indirect effect, -/- lost interaction, ... state change.
* CHLNCDRAFT_133855 [MAN1B] is linked to CHLNCDRAFT_24374 [MAN1A_C]/CHLNCDRAFT_33654 [MAN1A_C] (relation type not given)
* CHLNCDRAFT_24374 [MAN1A_C]/CHLNCDRAFT_33654 [MAN1A_C] is linked to CHLNCDRAFT_8691 [MGAT1] (relation type not given)

## Compounds on the reference map, across all species
GDP-mannose; Dolichyl phosphate; Dolichol; Dolichyl diphosphate; Dolichyl beta-D-glucosyl phosphate; Protein asparagine; Dolichyl phosphate D-mannose; Polyprenol; N-Acetyl-D-glucosaminyldiphosphodolichol; N,N'-Chitobiosyldiphosphodolichol; (GlcNAc)2 (Man)1 (PP-Dol)1; (GlcNAc)2 (Man)2 (PP-Dol)1; (GlcNAc)2 (Man)3 (PP-Dol)1; (GlcNAc)2 (Man)5 (PP-Dol)1; (GlcNAc)2 (Man)9 (PP-Dol)1; (Glc)3 (GlcNAc)2 (Man)9 (PP-Dol)1; (Glc)3 (GlcNAc)2 (Man)9 (Asn)1; (Glc)1 (GlcNAc)2 (Man)9 (Asn)1; (GlcNAc)2 (Man)9 (Asn)1; (GlcNAc)2 (Man)5 (Asn)1; (GlcNAc)3 (Man)5 (Asn)1; (GlcNAc)3 (Man)3 (Asn)1; (GlcNAc)4 (Man)3 (Asn)1; Core fucose; (Gal)2 (GlcNAc)4 (LFuc)1 (Man)3 (Asn)1; DS 3; (GlcNAc)5 (Man)3 (Asn)1; (GlcNAc)5 (Man)3 (Asn)1; (GlcNAc)6 (Man)3 (Asn)1; (GlcNAc)7 (Man)3 (Asn)1; (Glc)2 (GlcNAc)2 (Man)9 (Asn)1; (GlcNAc)2 (Man)4 (PP-Dol)1; (GlcNAc)2 (Man)6 (PP-Dol)1; (GlcNAc)2 (Man)7 (PP-Dol)1; (GlcNAc)2 (Man)8 (PP-Dol)1; (Glc)1 (GlcNAc)2 (Man)9 (PP-Dol)1; (Glc)2 (GlcNAc)2 (Man)9 (PP-Dol)1; (GlcNAc)2 (Man)8 (Asn)1

## Modules complete in this genome
* N-glycosylation by oligosaccharyltransferase (M00072)
* N-glycan precursor trimming (M00073)

## Related pathways
* Fructose and mannose metabolism; Other glycan degradation; Various types of N-glycan biosynthesis; Amino sugar and nucleotide sugar metabolism; Glycosylphosphatidylinositol (GPI)-anchor biosynthesis; Terpenoid backbone biosynthesis
